# Toll and Imd signaling pathway - Oncorhynchus masou masou (cherry salmon)
KEGG pathway omm04624
Organism: Oncorhynchus masou masou (cherry salmon) (Eukaryotes > Animals > Fishes > other Teleostei)
Derived from the reference map by orthology, which does not show that the pathway is active here.
Class: Organismal Systems > Immune system

## Interactions and regulation (reference wiring, genes placed by orthology)
* 135509503 [IRAK4] binds myd88/135534575 [MYD88] and irak1.
* irak1 activates 135506121 [NFKBIA] group (135506121 [NFKBIA], 135508034 [NFKBIA], 135525697 [NFKBIA], 135557457 [NFKBIA]) by phosphorylation.
* fbxw11b group (fbxw11b, 135526281 [FBXW1_11], 135545784 [FBXW1_11], 135550470 [FBXW1_11]) activates 135506121 [NFKBIA] group by ubiquitination.
* 135509775 [DUOX]/135556726 [DUOX] activates Hydrogen peroxide.
* mapk13 group (mapk13, mapk12b, mapk12a, mapk14a, 135503955 [P38], 135509177 [P38], 135514932 [P38], 135515866 [P38], 135528548 [P38], 135536209 [P38], 135536565 [P38], 135540373 [P38], 135542316 [P38]) activates atf2 by phosphorylation.
* 135511085 [UBE2D] group (135511085 [UBE2D], 135511844 [UBE2D], 135512291 [UBE2D], 135514095 [UBE2D], 135526300 [UBE2D], 135526590 [UBE2D], 135533044 [UBE2D], 135533113 [UBE2D], 135541725 [UBE2D], 135544162 [UBE2D], 135545601 [UBE2D], 135545800 [UBE2D], 135550308 [UBE2D]) binds ube2v2 group (ube2v2, 135504183 [UBE2V], 135512634 [UBE2V], 135539585 [UBE2V], 135541406 [UBE2V]) and birc2/135543975 [BIRC2_3].
* ube2v2 group binds 135509193 [UBE2N] group (135509193 [UBE2N], 135515049 [UBE2N], 135515744 [UBE2N], 135524238 [UBE2N]).
* birc2/135543975 [BIRC2_3] binds 135509193 [UBE2N] group.
* birc2/135543975 [BIRC2_3] binds casp8 group (casp8, 135511144 [CASP8], 135519470 [CASP8], 135547684 [CASP8]) (ubiquitination).
* casp8 group binds fadd/135505125 [FADD].
* 135506062 [MAP3K7] group (135506062 [MAP3K7], 135508368 [MAP3K7], 135526021 [MAP3K7], 135557491 [MAP3K7]) activates map2k7/135523704 [MAP2K7] by phosphorylation.
* 135506062 [MAP3K7] group binds 135506037 [MAP3K7IP2]/135557522 [MAP3K7IP2].
* map2k7/135523704 [MAP2K7] activates mapk10 group (mapk10, 135505085 [JNK], 135510803 [JNK], 135512508 [JNK], 135517580 [JNK], 135523884 [JNK], 135526217 [JNK], 135544088 [JNK]) by phosphorylation.
* ikbkb activates 135526301 [NFKB1]/135545799 [NFKB1] by phosphorylation.

## Genes
* 135505125: FAS-associated death domain protein [K02373]
* fadd (135547150): protein FADD [K02373]
* 135526301: nuclear factor NF-kappa-B p105 subunit [K02580]
* 135545799: nuclear factor NF-kappa-B p105 subunit [K02580]
* 135526281: F-box and WD repeat domain-containing 11-B-like isoform X1 [K03362]
* 135545784: F-box and WD repeat domain-containing 11-B isoform X1 [K03362]
* fbxw11b (135548368): F-box and WD repeat domain-containing 11-B isoform X1 [K03362]
* 135550470: F-box and WD repeat domain-containing 11-B-like [K03362]
* 135511144: caspase-8-like [K04398; EC 3.4.22.61]
* 135519470: caspase-8-like [K04398; EC 3.4.22.61]
* 135547684: caspase-8-like isoform X1 [K04398; EC 3.4.22.61]
* casp8 (135558971): caspase-8 isoform X1 [K04398; EC 3.4.22.61]
* 135506037: TAK1-binding protein 2 [K04404]
* 135557522: TAK1-binding protein 2 [K04404]
* 135506062: mitogen-activated protein kinase kinase kinase 7-like isoform X1 [K04427; EC 2.7.11.25]
* 135508368: mitogen-activated protein kinase kinase kinase 7-like [K04427; EC 2.7.11.25]
* 135526021: mitogen-activated protein kinase kinase kinase 7-like [K04427; EC 2.7.11.25]
* 135557491: mitogen-activated protein kinase kinase kinase 7-like isoform X1 [K04427; EC 2.7.11.25]
* 135511858: mitogen-activated protein kinase kinase kinase 4-like isoform X1 [K04428; EC 2.7.11.25]
* 135523496: mitogen-activated protein kinase kinase kinase 4-like isoform X1 [K04428; EC 2.7.11.25]
* 135523704: dual specificity mitogen-activated protein kinase kinase 7-like isoform X1 [K04431; EC 2.7.12.2]
* map2k7 (135537937): (RefSeq) dual specificity mitogen-activated protein kinase kinase 7 isoform X1 [K04431; EC 2.7.12.2]
* 135505085: mitogen-activated protein kinase 8 isoform X1 [K04440; EC 2.7.11.24]
* 135510803: mitogen-activated protein kinase 8-like isoform X1 [K04440; EC 2.7.11.24]
* 135512508: mitogen-activated protein kinase 8-like isoform X1 [K04440; EC 2.7.11.24]
* 135517580: mitogen-activated protein kinase 10 isoform X1 [K04440; EC 2.7.11.24]
* 135523884: mitogen-activated protein kinase 8-like isoform X1 [K04440; EC 2.7.11.24]
* 135526217: mitogen-activated protein kinase 9-like isoform X1 [K04440; EC 2.7.11.24]
* 135544088: mitogen-activated protein kinase 9-like [K04440; EC 2.7.11.24]
* mapk10 (135548084): mitogen-activated protein kinase 10 isoform X1 [K04440; EC 2.7.11.24]
* 135503955: mitogen-activated protein kinase 14A-like [K04441; EC 2.7.11.24]
* mapk13 (135504504): mitogen-activated protein kinase 13 [K04441; EC 2.7.11.24]
* 135509177: mitogen-activated protein kinase 12-like [K04441; EC 2.7.11.24]
* 135514932: mitogen-activated protein kinase 11-like [K04441; EC 2.7.11.24]
* mapk12b (135515865): mitogen-activated protein kinase 12b [K04441; EC 2.7.11.24]
* 135515866: mitogen-activated protein kinase 11-like isoform X1 [K04441; EC 2.7.11.24]
* mapk12a (135524224): mitogen-activated protein kinase 12 isoform X1 [K04441; EC 2.7.11.24]
* mapk14a (135528540): mitogen-activated protein kinase 14A isoform X1 [K04441; EC 2.7.11.24]
* 135528548: mitogen-activated protein kinase 14A-like [K04441; EC 2.7.11.24]
* 135536209: mitogen-activated protein kinase 14A-like [K04441; EC 2.7.11.24]
* 135536565: mitogen-activated protein kinase 14A-like [K04441; EC 2.7.11.24]
* 135540373: mitogen-activated protein kinase 14A-like [K04441; EC 2.7.11.24]
* 135542316: mitogen-activated protein kinase 14A-like [K04441; EC 2.7.11.24]
* 135512037: transcription factor AP-1 [K04448]
* 135512958: transcription factor AP-1 [K04448]
* 135518445: transcription factor AP-1 [K04448]
* 135548046: transcription factor AP-1 [K04448]
* jun (135556362): transcription factor AP-1 isoform X1 [K04448]
* 135558884: transcription factor AP-1 [K04448]
* 135558891: transcription factor AP-1 [K04448]
* atf2 (135519501): cyclic AMP-dependent transcription factor ATF-2 [K04450]
* myd88 (135517100): myeloid differentiation primary response protein MyD88 [K04729]
* 135534575: myeloid differentiation primary response protein MyD88 [K04729]
* irak1 (135527685): interleukin-1 receptor-associated kinase 1 isoform X1 [K04730; EC 2.7.11.1]
* 135509503: interleukin-1 receptor-associated kinase 4-like isoform X1 [K04733; EC 2.7.11.1]
* 135506121: NF-kappa-B inhibitor alpha [K04734]
* 135508034: NF-kappa-B inhibitor alpha [K04734]
* 135525697: NF-kappa-B inhibitor alpha [K04734]
* 135557457: NF-kappa-B inhibitor alpha [K04734]
* 135511085: ubiquitin-conjugating enzyme E2 D4-like isoform X1 [K06689; EC 2.3.2.23]
* 135511844: ubiquitin-conjugating enzyme E2 D4-like [K06689; EC 2.3.2.23]
* 135512291: ubiquitin-conjugating enzyme E2 D4-like isoform X1 [K06689; EC 2.3.2.23]
* 135514095: ubiquitin-conjugating enzyme E2 D4 isoform X1 [K06689; EC 2.3.2.23]
* 135526300: ubiquitin-conjugating enzyme E2 D2-like isoform X1 [K06689; EC 2.3.2.23]
* 135526590: ubiquitin-conjugating enzyme E2 D2 [K06689; EC 2.3.2.23]
* 135533044: ubiquitin-conjugating enzyme E2 D3-like [K06689; EC 2.3.2.23]
* 135533113: ubiquitin-conjugating enzyme E2 D3-like [K06689; EC 2.3.2.23]
* 135541725: ubiquitin-conjugating enzyme E2 D4 [K06689; EC 2.3.2.23]
* 135544162: ubiquitin-conjugating enzyme E2 D2 [K06689; EC 2.3.2.23]
* 135545601: ubiquitin-conjugating enzyme E2 D2 isoform X1 [K06689; EC 2.3.2.23]
* 135545800: ubiquitin-conjugating enzyme E2 D2-like [K06689; EC 2.3.2.23]
* 135550308: ubiquitin-conjugating enzyme E2 D2 [K06689; EC 2.3.2.23]
* ikbkb (135513966): inhibitor of nuclear factor kappa-B kinase subunit beta isoform X1 [K07209; EC 2.7.11.10]
* 135509193: ubiquitin-conjugating enzyme E2 N [K10580; EC 2.3.2.23]
* 135515049: ubiquitin-conjugating enzyme E2 N-like [K10580; EC 2.3.2.23]
* 135515744: ubiquitin-conjugating enzyme E2 N-like [K10580; EC 2.3.2.23]
* 135524238: ubiquitin-conjugating enzyme E2 N-like [K10580; EC 2.3.2.23]
* 135504183: ubiquitin-conjugating enzyme E2 variant 1 isoform X1 [K10704]
* 135512634: ubiquitin-conjugating enzyme E2 variant 2 isoform X1 [K10704]
* 135539585: ubiquitin-conjugating enzyme E2 variant 1-like [K10704]
* 135541406: ubiquitin-conjugating enzyme E2 variant 1-like [K10704]
* ube2v2 (135558827): (RefSeq) ubiquitin-conjugating enzyme E2 variant 2 isoform X1 [K10704]
* 135509775: LOW QUALITY PROTEIN: dual oxidase 2-like [K13411; EC 1.6.3.1, 1.11.1.-]
* 135556726: dual oxidase 2-like [K13411; EC 1.6.3.1, 1.11.1.-]
* 135543975: baculoviral IAP repeat-containing protein 2/3 [K16060]
* birc2 (135551091): baculoviral IAP repeat-containing protein 2 [K16060]
